One subsystem of AGORA2 Eubacterium ramulus ERR1022349, a genome-scale metabolic model of Eubacterium ramulus ERR1022349, version 2.01: 4 reactions and 10 genes.

reaction | equation | compartment | EC | gene rule | PMID
b-galactosidase | Water + Lactose => D-Galactose + D-glucose | cytosol | 3.2.1.23 | ERR1022349.contigs.RAST.CDS.452 or ERR1022349.contigs.RAST.CDS.1302 or ERR1022349.contigs.RAST.CDS.2302 or ERR1022349.contigs.RAST.CDS.1846 or ERR1022349.contigs.RAST.CDS.2378 or ERR1022349.contigs.RAST.CDS.1895 | -
Galactokinase | ATP + D-Galactose => ADP + D-galactopyranose 1-phosphate + proton | cytosol | 2.7.1.6 | ERR1022349.contigs.RAST.CDS.1905 | -
Galactose-1-Phosphate Uridylyltransferase | D-galactopyranose 1-phosphate + proton + UTP <=> Diphosphate + UDP-D-galactose(2-) | cytosol | 2.7.7.10, 2.7.7.64 | ERR1022349.contigs.RAST.CDS.1904 | -
UDPglucose 4-Epimerase | UDPglucose <=> UDP-D-galactose(2-) | cytosol | 5.1.3.2 | ERR1022349.contigs.RAST.CDS.1903 or ERR1022349.contigs.RAST.CDS.2245 | -

Subsystem: Galactose metabolism